One subsystem of ccrgem Chondrus 1.3, a genome-scale metabolic model of Chondrus crispus: 5 reactions and 6 genes.

1. long-chain-fatty-acid-CoA ligase
   CoA + 16-hydroxypalmitate + ATP → 16-hydroxypalmitoyl-CoA + diphosphate + AMP  (cytosol)
   Genes: (CHC_T00009428001_1) or (CHC_T00008811001_1) or (CHC_T00008500001_1) or (CHC_T00008160001_1) or (CHC_T00009428001) or (CHC_T00008811001)

2. long-chain-fatty-acid-CoA ligase
   18-hydroxyoleate + CoA + ATP → AMP + diphosphate + 18-hydroxyoleoyl-CoA  (cytosol)
   Genes: (CHC_T00009428001_1) or (CHC_T00008811001_1) or (CHC_T00008500001_1) or (CHC_T00008160001_1) or (CHC_T00009428001) or (CHC_T00008811001)

3. acyl-coa thiolase (c18:1(c9))
   oleoyl-CoA + H2O → H+ + oleate + CoA  (cytosol)

4. long-chain-fatty-acid-CoA ligase
   7-hydroxylaurate + CoA + ATP → diphosphate + AMP + 7-hydroxylauroyl-CoA  (cytosol)
   Genes: (CHC_T00009428001_1) or (CHC_T00008500001_1) or (CHC_T00008811001_1) or (CHC_T00008160001_1) or (CHC_T00009428001) or (CHC_T00008811001)

5. long-chain-fatty-acid-CoA ligase
   18-hydroxystearate + CoA + ATP → 18-hydroxystearoyl-CoA + diphosphate + AMP  (cytosol)
   Genes: (CHC_T00009428001_1) or (CHC_T00008811001_1) or (CHC_T00008500001_1) or (CHC_T00008160001_1) or (CHC_T00009428001) or (CHC_T00008811001)

Genes: CHC_T00009428001_1, CHC_T00008811001_1, CHC_T00008500001_1, CHC_T00008160001_1, CHC_T00009428001, CHC_T00008811001

Subsystem: sporopollenin precursors biosynthesis